Nucleotide metabolism > pyrimidines > de novo biosynthesis > aspartate transcarbamoylase
Durio zibethinus, MapMan bin assignment (PLAZA 5.0)

Identifier: 6.2.1.2
Parent bin: Nucleotide metabolism > pyrimidines > de novo biosynthesis

Genes assigned to this bin (1):
- Duzib213G0660
